One subsystem of 1689270.3 (emmamglass/ProbioticsAndWomensHealth), a genome-scale metabolic model of Intestinimonas timonensis: 11 reactions and 7 genes.
The model file names no subsystems; reactions are grouped by the subsystem or pathway that their identifiers have in BiGG, VMH, KEGG or MetaCyc, so a group may be only a fragment of its pathway.
Identifiers like cno:NT01CX_2371 are KEGG genes, often of other species, which seem to stand in for this genome's matching genes.

1. Methylmalonyl-Coa Epimerase, EC 5.1.99.1
   L-methylmalonyl-CoA <=> D-methylmalonyl-CoA  (cytosol)
   Genes: cno:NT01CX_2371

2. (S)-Methylmalonate semialdehyde:NAD+ oxidoreductase, EC 1.2.1.3
   3-Oxo-2-methylpropanoate + H2O + NAD <=> Methylmalonate + NADH + 2 H+  (cytosol)
   Genes: ibu:IB211_02280

3. 3-Hydroxy-2-methylpropanoate:NAD+ oxidoreductase, EC 1.1.1.31, 1.1.1.35
   (2R)-3-hydroxy-2-methylpropanoate + NAD <=> (2S)-2-methyl-3-oxopropanoate + NADH + H+  (cytosol)
   Genes: agg:C1N71_08175 or lacy:A4V08_12965

4. Isovaleryl-Coa Dehydrogenase, EC 1.3.8.4, 1.3.99.10, 1.3.99.3
   Isovaleryl-CoA + FAD <=> Dimethylacryloyl-CoA + FADH2  (cytosol)
   Genes: dalk:DSCA_58830

5. Valine Transaminase, EC 2.6.1.42, 2.6.1.6
   L-Valine + 2-Oxoglutarate <=> L-Glutamate + 3-Methyl-2-oxobutanoate  (cytosol)
   Genes: ibu:IB211_03209c

6. Isoleucine Transaminase, EC 2.6.1.42
   L-Isoleucine + 2-Oxoglutarate <=> L-Glutamate + 3MOP  (cytosol)
   Genes: ibu:IB211_03209c

7. BRANCHED-CHAINAMINOTRANSFERLEU-RXN, EC 2.6.1.42, 2.6.1.6, 2.6.1.67
   L-Leucine + 2-Oxoglutarate <=> L-Glutamate + 4MOP  (cytosol)
   Genes: ibu:IB211_03209c

8. 3-methyl-2-oxobutanoate dehydrogenase, 4-Methyl-2-oxopentanoate transforming, EC 1.2.4.4
   4MOP + TPP + H+ <=> 3-Methyl-1-hydroxybutyl-TPP + CO2  (cytosol)
   Genes: sta:STHERM_c19760

9. 3-methyl-2-oxobutanoate dehydrogenase, 3-Methyl-2-oxopentanoate transforming, EC 1.2.4.4
   3MOP + TPP + H+ <=> 2-Methyl-1-hydroxybutyl-TPP + CO2  (cytosol)
   Genes: sta:STHERM_c19760

10. 3-methyl-2-oxobutanoate dehydrogenase, EC 1.2.4.4
   TPP + H+ + 3-Methyl-2-oxobutanoate <=> CO2 + 2-Methyl-1-hydroxypropyl-TPP  (cytosol)
   Genes: sta:STHERM_c19760

11. 3-methyl-2-oxobutanoate dehydrogenase, 2-Methyl-1-hydroxypropyl-ThPP transforming, EC 1.2.4.4
   2-Methyl-1-hydroxypropyl-TPP + Lipoamide <=> TPP + S-(2-Methylpropionyl)-dihydrolipoamide  (cytosol)
   Genes: sta:STHERM_c19760

Subsystem: Valine, leucine and isoleucine degradation